Organism: Tripterygium wilfordii
Source: MapMan bin assignment (PLAZA 5.0)

Genes assigned to this bin (3):
- TWI15G0041
- TWI18G0758
- TWI38G0382

MapMan bin: Amino acid metabolism > biosynthesis > pyruvate family > pyruvate-derived amino acids > acetolactate synthase complex > regulatory subunit
Identifier: 4.1.3.2.1.2
Parent bin: Amino acid metabolism > biosynthesis > pyruvate family > pyruvate-derived amino acids > acetolactate synthase complex
